ENTPD3: predicted functional interactions
Reactome functional interaction network. Organism: Homo sapiens.

- ENTPD3 has a predicted functional interaction (classifier score) with ENTPD1 (0.92), ENTPD8 (0.89).